Organism: Trypanosoma cruzi marinkellei. Proteins placed by automatic annotation (unreviewed entries).

Sub-pathway: CTP from UDP
Step 2 of 2: CTP synthase (glutamine hydrolyzing) (EC 6.3.4.2). Genes: MOQ_006004 (K2N6D1)
  UTP + L-glutamine + ATP + H2O = CTP + L-glutamate + ADP + phosphate + 2 H(+) [RHEA:26426]

Pathway: CTP biosynthesis via de novo pathway (pyrimidine metabolism) in Trypanosoma cruzi marinkellei.
